# Vesicle trafficking > post-Golgi trafficking > vesicle tethering > TRAPP-II complex-specific components > component TRAPPC2L

Organism: Lupinus albus
Source: MapMan bin assignment (PLAZA 5.0)

Genes assigned to this bin (1):
- Lalb_Chr21g0306961

Identifier: 22.3.4.6.3
Parent bin: Vesicle trafficking > post-Golgi trafficking > vesicle tethering > TRAPP-II complex-specific components
